L-isoleucine biosynthesis in Methanosarcina horonobensis HB-1 = JCM 15518

Class: Amino-acid biosynthesis. Proteins placed by automatic annotation (unreviewed entries).

Sub-pathway: 2-oxobutanoate from pyruvate
Step 1 of 3: (R)-citramalate synthase (EC 2.3.3.21). Genes: cimA (MSHOH_0752, A0A0E3WSS4)
  pyruvate + acetyl-CoA + H2O = (3R)-citramalate + CoA + H(+) [RHEA:19045]

Sub-pathway: L-isoleucine from 2-oxobutanoate
Step 1 of 4: acetolactate synthase (EC 2.2.1.6). Genes: MSHOH_0753 (A0A0E3S9A6), MSHOH_0754 (A0A0E3SBP4)
  2 pyruvate + H(+) = (2S)-2-acetolactate + CO2 [RHEA:25249]
Step 2 of 4: ketol-acid reductoisomerase (NADP(+)) (EC 1.1.1.86); ketol-acid reductoisomerase [NAD(P)(+)] (EC 1.1.1.383); ketol-acid reductoisomerase (NAD(+)) (EC 1.1.1.382). Genes: ilvC (MSHOH_0755, A0A0E3SD06)
  (2R)-2,3-dihydroxy-3-methylbutanoate + NADP(+) = (2S)-2-acetolactate + NADPH + H(+) [RHEA:22068]
  (2R,3R)-2,3-dihydroxy-3-methylpentanoate + NADP(+) = (S)-2-ethyl-2-hydroxy-3-oxobutanoate + NADPH + H(+) [RHEA:13493]
  (2R)-2,3-dihydroxy-3-methylbutanoate + NAD(+) = (2S)-2-acetolactate + NADH + H(+) [RHEA:30627]
Step 3 of 4: dihydroxy-acid dehydratase (EC 4.2.1.9). Genes: ilvD (MSHOH_1251, A0A0E3S8F0)
  (2R,3R)-2,3-dihydroxy-3-methylpentanoate = (S)-3-methyl-2-oxopentanoate + H2O [RHEA:27694]
  (2R)-2,3-dihydroxy-3-methylbutanoate = 3-methyl-2-oxobutanoate + H2O [RHEA:24809]
Step 4 of 4: branched-chain-amino-acid transaminase (EC 2.6.1.42). Genes: ilvE (MSHOH_1507, A0A0E3WUG3)
  L-leucine + 2-oxoglutarate = 4-methyl-2-oxopentanoate + L-glutamate [RHEA:18321]
  L-valine + 2-oxoglutarate = 3-methyl-2-oxobutanoate + L-glutamate [RHEA:24813]
  L-isoleucine + 2-oxoglutarate = (S)-3-methyl-2-oxopentanoate + L-glutamate [RHEA:24801]
Step 4 of 4: branched-chain-amino-acid transaminase (EC 2.6.1.42). Genes: ilvE (MSHOH_0343, A0A0E3S899)
  L-valine + 2-oxoglutarate = 3-methyl-2-oxobutanoate + L-glutamate [RHEA:24813]
  L-isoleucine + 2-oxoglutarate = (S)-3-methyl-2-oxopentanoate + L-glutamate [RHEA:24801]
  L-leucine + 2-oxoglutarate = 4-methyl-2-oxopentanoate + L-glutamate [RHEA:18321]
